CREB1 phosphorylation through NMDA receptor-mediated activation of RAS signaling

Organism: Schizosaccharomyces pombe
Source: Reactome R-SPO-442742; GO: chemical synaptic transmission (GO:0007268)

Inferred computationally, by protein orthology, from the curated human pathway; names of forms and residue numbers follow that pathway's proteins.

Part of: Post NMDA receptor activation events
Child pathways:
- RSK activation

PMID: 12819448

Genes (sub-pathways included) (1): psk1